PLA2G4B
Organism: Homo sapiens
Evidence: text mining, prediction, high-throughput screens or automatic expansion of pathway diagrams; not curated as such by hand
Identifier: P0C869
Protein name: Cytosolic phospholipase A2 beta

Text-mined or predicted regulation:
Transcription factors without a cited paper, each regulates transcription of PLA2G4B: TFAP2C [PAZAR, DoRothEA confidence D]